Heme O biosynthesis in Halobacterium jilantaiense

Class: Porphyrin-containing compound metabolism. Proteins placed by automatic annotation (unreviewed entries).

Sub-pathway: heme O from protoheme
Step 1 of 1: heme o synthase (EC 2.5.1.141). Genes: ctaB (SAMN04487945_0819, A0A1I0NEJ1), ctaB (SAMN04487945_2397, A0A1I0Q955)
  heme b + (2E,6E)-farnesyl diphosphate + H2O = Fe(II)-heme o + diphosphate [RHEA:28070]
